Organism: Camponotus floridanus. Proteins placed by automatic annotation (unreviewed entries).

Sub-pathway: UDP-alpha-D-xylose from UDP-alpha-D-glucuronate
Step 1 of 1: UDP-glucuronate decarboxylase (EC 4.1.1.35). Genes: EAG_05568 (E2AEW9)
  UDP-alpha-D-glucuronate + H(+) = UDP-alpha-D-xylose + CO2 [RHEA:23916]

Pathway: UDP-alpha-D-xylose biosynthesis (nucleotide-sugar biosynthesis) in Camponotus floridanus.
